Organism: Zea mays M37W
Source: MaizeGDB_E2P2_M37W E2P2 pathway table (computationally predicted pathway/genome database)

Steps:
1. L-threonine => (Z)-2-aminobutenoate + H2O
   no enzyme is linked to this step in the database
2. (Z)-2-aminobutenoate => 2-iminobutanoate (spontaneous)
3. 2-iminobutanoate + H2O => 2-oxobutanoate + ammonium (EC 3.5.99.10; spontaneous)
   enzyme: 2-iminobutanoate/2-iminopropanoate deaminase, encoded by Zm00032ab337740
   follows step 1
4. H+ + pyruvate + 2-oxobutanoate => (S)-2-aceto-2-hydroxybutanoate + CO2 (EC 2.2.1.6)
   enzyme: acetolactate synthase, encoded by Zm00032ab115610, Zm00032ab186630, Zm00032ab190480, Zm00032ab249980, Zm00032ab254970
   follows step 1
5. H+ + (S)-2-aceto-2-hydroxybutanoate + NADPH => (R)-2,3-dihydroxy-3-methylpentanoate + NADP+ (EC 1.1.1.86)
   enzyme: ketol-acid reductoisomerase (NADP(+)), encoded by Zm00032ab159110, Zm00032ab162750, Zm00032ab215950, Zm00032ab275270, Zm00032ab359770
6. (R)-2,3-dihydroxy-3-methylpentanoate => (3S)-3-methyl-2-oxopentanoate + H2O (EC 4.2.1.9)
   enzyme: dihydroxy-acid dehydratase, encoded by Zm00032ab040560, Zm00032ab181130
7. L-glutamate + (3S)-3-methyl-2-oxopentanoate => L-isoleucine + 2-oxoglutarate (EC 2.6.1.42)
   enzyme: branched-chain-amino-acid transaminase, encoded by Zm00032ab009950, Zm00032ab017930, Zm00032ab023540, Zm00032ab201270, Zm00032ab323160, Zm00032ab358010, Zm00032ab411690, Zm00032ab421500

Genes (21): Zm00032ab337740, Zm00032ab115610, Zm00032ab186630, Zm00032ab190480, Zm00032ab249980, Zm00032ab254970, Zm00032ab159110, Zm00032ab162750, Zm00032ab215950, Zm00032ab275270, Zm00032ab359770, Zm00032ab040560, Zm00032ab181130, Zm00032ab009950, Zm00032ab017930, Zm00032ab023540, Zm00032ab201270, Zm00032ab323160, Zm00032ab358010, Zm00032ab411690, Zm00032ab421500

This is the pathway L-isoleucine biosynthesis I (from threonine)

Identifier: ILEUSYN-PWY
Pathway class: L-isoleucine Biosynthesis
Linked pathways: L-threonine -> L-threonine biosynthesis
Evidence in the reference record: experimental

Summary (from the reference record of this pathway):
All three branched-chain amino acids, leucine, isoleucine and valine, are essential amino acids, which human and animals must obtain from their diet. The biosynthesis pathways in plants are largely inferred from microbial pathways. Valine and leucine are both derived from pyruvate. Their biosynthesis shares the same initial steps. On the other hand, isoleucine is derived from threonine. However, the isoleucine biosynthesis pathway is almost parallel to valine biosynthesis, except for its first step which involves a threonine deaminase. These two pathways share four common enzymes, each enzyme has dual substrate specificity. Many steps in the branched-chain amino acid biosynthesis pathways are commercially significant targets for herbicides. They include threonine deaminase, acetolactate synthase, and ketol-acid reductoisomerase. This pathway occurs in plastids.
